Organism: Lactococcus lactis 1064-C11
Source: Lactococcus_lactis_1064_C11_PGDB PathoLogic 1.0 (computationally predicted pathway/genome database)

Steps:
1. H+ + 2 pyruvate => (S)-2-acetolactate + CO2 (EC 2.2.1.6)
   enzyme: Acetolactate synthase large subunit, encoded by ilvB (PPHIGDPK_01513)
   enzyme: Acetolactate synthase small subunit, encoded by ilvH (PPHIGDPK_01514)
   enzyme: Acetolactate synthase, encoded by alsS (PPHIGDPK_00138)
2. (S)-2-acetolactate + NADPH + H+ => (2R)-2,3-dihydroxy-3-methylbutanoate + NADP+ (EC 1.1.1.86)
   enzyme: Ketol-acid reductoisomerase (NADP(+)), encoded by ilvC (PPHIGDPK_01515)
3. (2R)-2,3-dihydroxy-3-methylbutanoate => 3-methyl-2-oxobutanoate + H2O (EC 4.2.1.9)
   enzyme: Dihydroxy-acid dehydratase, encoded by ilvD (PPHIGDPK_01512)
4. L-glutamate + 3-methyl-2-oxobutanoate <=> L-valine + 2-oxoglutarate (EC 2.6.1.42)
   enzyme: Branched-chain-amino-acid aminotransferase, encoded by ilvE (PPHIGDPK_01380)
5. acetyl-CoA + 3-methyl-2-oxobutanoate + H2O => (2S)-2-isopropylmalate + coenzyme A + H+ (EC 2.3.3.13)
   enzyme: 2-isopropylmalate synthase, encoded by leuA (PPHIGDPK_01507)
6. (2S)-2-isopropylmalate <=> 2-isopropylmaleate + H2O (EC 4.2.1.33)
   part of the overall reaction (2R,3S)-3-isopropylmalate <=> (2S)-2-isopropylmalate
   enzyme: 3-isopropylmalate dehydratase large subunit, encoded by leuC (PPHIGDPK_01509)
   enzyme: 3-isopropylmalate dehydratase small subunit, encoded by leuD (PPHIGDPK_01510)
7. 2-isopropylmaleate + H2O <=> (2R,3S)-3-isopropylmalate (EC 4.2.1.33)
   part of the overall reaction (2R,3S)-3-isopropylmalate <=> (2S)-2-isopropylmalate
   enzyme: 3-isopropylmalate dehydratase large subunit, encoded by leuC (PPHIGDPK_01509)
   enzyme: 3-isopropylmalate dehydratase small subunit, encoded by leuD (PPHIGDPK_01510)
8. (2R,3S)-3-isopropylmalate + NAD+ => (2S)-2-isopropyl-3-oxosuccinate + NADH + H+ (EC 1.1.1.85)
   part of the overall reaction (2R,3S)-3-isopropylmalate + NAD+ => 4-methyl-2-oxopentanoate + CO2 + NADH
   enzyme: 3-isopropylmalate dehydrogenase, encoded by leuB (PPHIGDPK_01508)
9. H+ + (2S)-2-isopropyl-3-oxosuccinate => 4-methyl-2-oxopentanoate + CO2 (spontaneous)
   part of the overall reaction (2R,3S)-3-isopropylmalate + NAD+ => 4-methyl-2-oxopentanoate + CO2 + NADH
   enzyme: 3-isopropylmalate dehydrogenase, encoded by leuB (PPHIGDPK_01508)
10. L-glutamate + 4-methyl-2-oxopentanoate <=> L-leucine + 2-oxoglutarate (EC 2.6.1.6, 2.6.1.42)
   enzyme: Branched-chain-amino-acid aminotransferase, encoded by ilvE (PPHIGDPK_01380)
11. L-threonine => (2Z)-2-aminobut-2-enoate + H2O + H+
   part of the overall reaction L-threonine => 2-oxobutanoate + ammonium
   enzyme: L-threonine dehydratase biosynthetic IlvA, encoded by ilvA (PPHIGDPK_01516)
   enzyme: L-serine dehydratase, alpha chain, encoded by sdhA (PPHIGDPK_01976)
   enzyme: L-serine dehydratase, beta chain, encoded by sdhB (PPHIGDPK_01977)
12. (2Z)-2-aminobut-2-enoate => 2-iminobutanoate (spontaneous)
   part of the overall reaction L-methionine + H2O => methanethiol + 2-oxobutanoate + ammonium
   enzyme: L-methionine gamma-lyase, encoded by mgl (PPHIGDPK_01270)
13. 2-iminobutanoate + H2O + H+ => 2-oxobutanoate + ammonium (EC 3.5.99.10; spontaneous)
   enzyme: 2-iminobutanoate/2-iminopropanoate deaminase, encoded by yabJ (PPHIGDPK_01518)
   follows step 11
14. H+ + pyruvate + 2-oxobutanoate => (S)-2-aceto-2-hydroxybutanoate + CO2 (EC 2.2.1.6)
   enzyme: Acetolactate synthase large subunit, encoded by ilvB (PPHIGDPK_01513)
   enzyme: Acetolactate synthase small subunit, encoded by ilvH (PPHIGDPK_01514)
   enzyme: Acetolactate synthase, encoded by alsS (PPHIGDPK_00138)
   follows step 11
15. H+ + (S)-2-aceto-2-hydroxybutanoate + NADPH => (R)-2,3-dihydroxy-3-methylpentanoate + NADP+ (EC 1.1.1.86)
   enzyme: Ketol-acid reductoisomerase (NADP(+)), encoded by ilvC (PPHIGDPK_01515)
16. (R)-2,3-dihydroxy-3-methylpentanoate => (3S)-3-methyl-2-oxopentanoate + H2O (EC 4.2.1.9)
   enzyme: Dihydroxy-acid dehydratase, encoded by ilvD (PPHIGDPK_01512)
17. L-glutamate + (3S)-3-methyl-2-oxopentanoate => L-isoleucine + 2-oxoglutarate (EC 2.6.1.42)
   enzyme: Branched-chain-amino-acid aminotransferase, encoded by ilvE (PPHIGDPK_01380)

Genes (15): ilvB, ilvH, alsS, ilvC, ilvD, ilvE, leuA, leuC, leuD, leuB, ilvA, sdhA, sdhB, mgl, yabJ

Pathway name: superpathway of branched chain amino acid biosynthesis

Identifier: BRANCHED-CHAIN-AA-SYN-PWY
Synonyms: superpathway of L-leucine, L-valine, and L-isoleucine biosynthesis
Pathway class: Amino Acid Biosynthesis
Sub-pathways: L-valine biosynthesis; L-isoleucine biosynthesis I (from threonine); L-leucine biosynthesis
Linked pathways: L-threonine -> L-threonine biosynthesis
Evidence: computational
